L-lysine biosynthesis via DAP pathway in Nitrospirillum viridazoti CBAmc

Class: Amino-acid biosynthesis. Proteins placed by automatic annotation (unreviewed entries).

Sub-pathway: (S)-tetrahydrodipicolinate from L-aspartate
Step 1 of 4: aspartate kinase (EC 2.7.2.4). Genes: Y958_01580 (A0A248JLR1)
  L-aspartate + ATP = 4-phospho-L-aspartate + ADP [RHEA:23776]
Step 2 of 4: aspartate-semialdehyde dehydrogenase (EC 1.2.1.11). Genes: asd (Y958_01175, A0A248JNE2), asd (Y958_10870, A0A248JTA2)
  L-aspartate 4-semialdehyde + phosphate + NADP(+) = 4-phospho-L-aspartate + NADPH + H(+) [RHEA:24284]
Step 3 of 4: 4-hydroxy-tetrahydrodipicolinate synthase (EC 4.3.3.7). Genes: dapA (Y958_06955, A0A248JT32)
  L-aspartate 4-semialdehyde + pyruvate = (2S,4S)-4-hydroxy-2,3,4,5-tetrahydrodipicolinate + H2O + H(+) [RHEA:34171]
Step 4 of 4: 4-hydroxy-tetrahydrodipicolinate reductase (EC 1.17.1.8). Genes: dapB (Y958_00465, A0A248JLP5)
  (S)-2,3,4,5-tetrahydrodipicolinate + NAD(+) + H2O = (2S,4S)-4-hydroxy-2,3,4,5-tetrahydrodipicolinate + NADH + H(+) [RHEA:35323]
  (S)-2,3,4,5-tetrahydrodipicolinate + NADP(+) + H2O = (2S,4S)-4-hydroxy-2,3,4,5-tetrahydrodipicolinate + NADPH + H(+) [RHEA:35331]

Sub-pathway: LL-2,6-diaminopimelate from (S)-tetrahydrodipicolinate (succinylase route)
Step 1 of 3: 2,3,4,5-tetrahydropyridine-2,6-dicarboxylate N-succinyltransferase (EC 2.3.1.117). Genes: dapD (Y958_01885, A0A248JM38)
  (S)-2,3,4,5-tetrahydrodipicolinate + succinyl-CoA + H2O = (S)-2-succinylamino-6-oxoheptanedioate + CoA [RHEA:17325]
Step 3 of 3: succinyl-diaminopimelate desuccinylase (EC 3.5.1.18). Genes: dapE (Y958_01880, A0A248JNR1)
  N-succinyl-(2S,6S)-2,6-diaminopimelate + H2O = (2S,6S)-2,6-diaminopimelate + succinate [RHEA:22608]

Sub-pathway: DL-2,6-diaminopimelate from LL-2,6-diaminopimelate
Step 1 of 1: diaminopimelate epimerase (EC 5.1.1.7). Genes: dapF (Y958_10985, A0A248JRC3)
  (2S,6S)-2,6-diaminopimelate = meso-2,6-diaminopimelate [RHEA:15393]

Sub-pathway: L-lysine from DL-2,6-diaminopimelate
Step 1 of 1: diaminopimelate decarboxylase (EC 4.1.1.20). Genes: lysA (Y958_02380, A0A248JM44)
  meso-2,6-diaminopimelate + H(+) = L-lysine + CO2 [RHEA:15101]
